Organism: Blastochloris tepida. Proteins placed by automatic annotation (unreviewed entries).

Member: 3-deoxy-8-phosphooctulonate synthase (EC 2.5.1.55). Genes: kdsA (BLTE_18750, A0A348G0V7)
  D-arabinose 5-phosphate + phosphoenolpyruvate + H2O = 3-deoxy-alpha-D-manno-2-octulosonate-8-phosphate + phosphate [RHEA:14053]

Pathway: lipopolysaccharide biosynthesis (bacterial outer membrane biogenesis) in Blastochloris tepida.
